Organism: Myroides guanonis. Proteins placed by automatic annotation (unreviewed entries).

Sub-pathway: AMP from ADP
Step 1 of 1: adenylate kinase (EC 2.7.4.3). Genes: adk (SAMN04487893_10259, A0A1I3M6P3)
  AMP + ATP = 2 ADP [RHEA:12973]

Sub-pathway: AMP from adenine
Step 1 of 1: adenine phosphoribosyltransferase (EC 2.4.2.7). Genes: apt (SAMN04487893_10856, A0A1I3RMR1)
  AMP + diphosphate = 5-phospho-alpha-D-ribose 1-diphosphate + adenine [RHEA:16609]

Pathway: AMP biosynthesis via salvage pathway (purine metabolism) in Myroides guanonis.
